Protoporphyrin-IX biosynthesis in Neptuniibacter caesariensis

Class: Porphyrin-containing compound metabolism. Proteins placed by automatic annotation (unreviewed entries).

Sub-pathway: 5-aminolevulinate from L-glutamyl-tRNA(Glu)
Step 1 of 2: glutamyl-tRNA reductase (EC 1.2.1.70). Genes: hemA (MED92_17237, A0A7U8C248)
  (S)-4-amino-5-oxopentanoate + tRNA(Glu) + NADP(+) = L-glutamyl-tRNA(Glu) + NADPH + H(+) [RHEA:12344]
Step 2 of 2: glutamate-1-semialdehyde 2,1-aminomutase (EC 5.4.3.8). Genes: hemL (MED92_17465, A0A7U8C4N8)
  (S)-4-amino-5-oxopentanoate = 5-aminolevulinate [RHEA:14265]

Sub-pathway: coproporphyrinogen-III from 5-aminolevulinate
Step 1 of 4: porphobilinogen synthase (EC 4.2.1.24). Genes: MED92_06483 (A0A7U8C7K0)
  2 5-aminolevulinate = porphobilinogen + 2 H2O + H(+) [RHEA:24064]
Step 2 of 4: hydroxymethylbilane synthase (EC 2.5.1.61). Genes: hemC (MED92_04699, A0A7U8C4L5)
  4 porphobilinogen + H2O = hydroxymethylbilane + 4 NH4(+) [RHEA:13185]
Step 3 of 4: uroporphyrinogen-III synthase (EC 4.2.1.75). Genes: MED92_04704 (A0A7U8C425)
  hydroxymethylbilane = uroporphyrinogen III + H2O [RHEA:18965]
Step 4 of 4: uroporphyrinogen decarboxylase (EC 4.1.1.37). Genes: hemE (MED92_17923, A0A7U8C562)
  uroporphyrinogen III + 4 H(+) = coproporphyrinogen III + 4 CO2 [RHEA:19865]

Sub-pathway: protoporphyrinogen-IX from coproporphyrinogen-III (AdoMet route)
Step 1 of 1: coproporphyrinogen dehydrogenase (EC 1.3.98.3). Genes: MED92_03782 (A0A7U8C7T5)
  coproporphyrinogen III + 2 S-adenosyl-L-methionine = protoporphyrinogen IX + 2 5'-deoxyadenosine + 2 L-methionine + 2 CO2 [RHEA:15425]

Sub-pathway: protoporphyrinogen-IX from coproporphyrinogen-III (O2 route)
Step 1 of 1: coproporphyrinogen oxidase (EC 1.3.3.3). Genes: hemF (MED92_05768, A0A7U8CA08)
  coproporphyrinogen III + O2 + 2 H(+) = protoporphyrinogen IX + 2 CO2 + 2 H2O [RHEA:18257]

Sub-pathway: protoporphyrin-IX from protoporphyrinogen-IX
Step 1 of 1. Genes: MED92_18043 (A0A7U8C4R6)
  protoporphyrinogen IX + 3 A = protoporphyrin IX + 3 AH2 [RHEA:62000]
